9-lipoxygenase and 9-allene oxide synthase pathway

Organism: Zea mays CML69
Source: MaizeGDB_E2P2_CML69 E2P2 pathway table (computationally predicted pathway/genome database)

Reactions in order:
1. linoleate + dioxygen => (9S)-HPODE (EC 1.13.11.58; RXN-8495)
   enzyme: linoleate 9S-lipoxygenase, encoded by Zm00020ab054700, Zm00020ab054710, Zm00020ab068490, Zm00020ab135260, Zm00020ab146270, Zm00020ab146320, Zm00020ab219770
2. (9S)-HPODE => 9,10-EOD + H2O (EC 4.2.1.92; RXN-8499)
   enzyme: hydroperoxide dehydratase, encoded by Zm00020ab009910, Zm00020ab059290, Zm00020ab208130, Zm00020ab216990, Zm00020ab405170
3. 9,10-EOD + H2O => α-ketol (EC 3.3.2.-; RXN-8501; spontaneous)
4. α-linolenate + dioxygen => 9(S)-HPOTE (EC 1.13.11; RXN-8497)
   no enzyme is linked to this step in the database
5. 9(S)-HPOTE => 9,10-EOT + H2O (EC 4.2.1.92; RXN-8500)
   no enzyme is linked to this step in the database

Genes (12): Zm00020ab054700, Zm00020ab054710, Zm00020ab068490, Zm00020ab135260, Zm00020ab146270, Zm00020ab146320, Zm00020ab219770, Zm00020ab009910, Zm00020ab059290, Zm00020ab208130, Zm00020ab216990, Zm00020ab405170

Identifier: PWY-5407
Synonyms: 9-lipoxygenase and 9-allene oxide synthase pathway,9-LOX and 9-AOS pathway
Pathway class: Fatty Acid Derivative Biosynthesis
Expected taxonomic range: Viridiplantae
Expected taxonomic range: Viridiplantae
References: PMID 12221977, 11696374, 11085991, 16960383

Summary (from the reference record of this pathway):
Lipoxygenases (LOX) are ubiquitous enzymes in eukaryotes. Depending on the positional specificities, they are further classified as 9-LOX and 13-LOX, converting poly unsaturated fatty acids to 9-hydroperoxides and 13-hydroperoxides, respectively. In plants, most reported LOXs are 13-LOXs, which is important in the biosynthesis of plant hormone jasmonic acid. Interestingly, potato has strong 9-lipoxygenase (9-LOX) activity. The major metabolism products from the 9-LOX derived hydroperoxides 9-HPOD and 9-HPOT are divinyl ethers and epoxy alcohols via the activities of divinyl ether synthase (DES) and epoxy alcohol synthase (EAS), respectively. Divinyl ethers and epoxy alcohols are potato defense compounds. In addition to DES and EAS, a 9-allene oxide synthase (9-AOS) activity has been reported. To date, 9-AOS has only been detected in a few plants including tomato, barley and potato. The limited tissue distribution of 9-AOS suggested their specialized function in plant development control, rather than ubiquitous defensive roles as DES and EAS. It was shown that the alpha-ketol produced from 9-HPOT in Lemna paucicostata and Pharbitis nil functions as a component of a flower-inducing factor.
